# Riboflavin metabolism - Pediococcus damnosus
KEGG pathway pdm00740
Organism: Pediococcus damnosus (Prokaryotes > Bacteria > Bacilli > Pediococcus)
Genes are placed on KEGG's reference pathway by orthology. The organism may not use every step.
Only part of this genome's gene assignments is listed here.
Class: Metabolism > Metabolism of cofactors and vitamins

## Reactions
- Riboflavin => FMN. ATP + Riboflavin <=> ADP + FMN (R00549, EC 2.7.1.26). Catalysed by riboflavin kinase / FMN adenylyltransferase: ADU72_2203.
- FMN => FAD. ATP + FMN <=> Diphosphate + FAD (R00161, EC 2.7.7.2). Catalysed by riboflavin kinase / FMN adenylyltransferase: ADU72_2203.
